(R,R)-butane-2,3-diol biosynthesis in Acetobacter senegalensis

Class: Polyol metabolism. Proteins placed by automatic annotation (unreviewed entries).

Sub-pathway: (R,R)-butane-2,3-diol from pyruvate
Step 2 of 3: acetolactate decarboxylase (EC 4.1.1.5). Genes: budA (ASN_2039, A0A0U5EVH9)
  (2S)-2-acetolactate + H(+) = (R)-acetoin + CO2 [RHEA:21580]
